Pathway: DNA replication - Nakamurella sp. PAMC28650
KEGG pathway naka03030
Organism: Nakamurella sp. PAMC28650 (Prokaryotes > Bacteria > Actinomycetota > Nakamurella)
Projected from a reference pathway through KEGG orthologs, so not all of it need apply to this organism.
Class: Genetic Information Processing > Replication and repair

A complex network of interacting proteins and enzymes is required for DNA replication. Generally, DNA replication follows a multistep enzymatic pathway. At the DNA replication fork, a DNA helicase (DnaB or MCM complex) precedes the DNA synthetic machinery and unwinds the duplex parental DNA in cooperation with the SSB or RPA. On the leading strand, replication occurs continuously in a 5 to 3 direction, whereas on the lagging strand, DNA replication occurs discontinuously by synthesis and joining of short Okazaki fragments. In prokaryotes, the leading strand replication apparatus consists of a DNA polymerase (pol III core), a sliding clamp (beta), and a clamp loader (gamma delta complex). The DNA primase (DnaG) is needed to form RNA primers. Normally, during replication of the lagging-strand DNA template, an RNA primer is removed either by an RNase H or by the 5 to 3 exonuclease activity of DNA pol I, and the DNA ligase joins the Okazaki fragments. In eukaryotes, three DNA polymerases (alpha, delta, and epsilon) have been identified. DNA primase forms a permanent complex with DNA polymerase alpha. PCNA and RFC function as a clamp and a clamp loader. FEN 1 and RNase H1 remove the RNA from the Okazaki fragments and DNA ligase I joins the DNA.

Genes
ligA (H7F38_22185): NAD-dependent DNA ligase LigA [K01972; EC 6.5.1.2]
dnaB (H7F38_05745): replicative DNA helicase [K02314; EC 5.6.2.3]
H7F38_19935: DNA primase [K02316; EC 2.7.7.101]
polA (H7F38_16050): DNA polymerase I [K02335; EC 2.7.7.7]
dnaE (H7F38_15335): DNA polymerase III subunit alpha [K02337; EC 2.7.7.7]
dnaN (H7F38_03750): DNA polymerase III subunit beta [K02338; EC 2.7.7.7]
H7F38_21380: DNA polymerase III subunit delta [K02340; EC 2.7.7.7]
H7F38_08455: DNA polymerase III subunit delta' [K02341; EC 2.7.7.7]
H7F38_15215: DEDD exonuclease domain-containing protein [K02342; EC 2.7.7.7]
H7F38_15850: 3'-5' exonuclease [K02342; EC 2.7.7.7]
H7F38_06985: DNA polymerase III subunit gamma and tau [K02343; EC 2.7.7.7]
H7F38_05105: ribonuclease HI [K03469; EC 3.1.26.4]
H7F38_15530: ribonuclease HII [K03470; EC 3.1.26.4]
H7F38_15055: histidine phosphatase family protein [K22316; EC 3.1.26.4, 3.1.3.73]
